Predicted complex MTMR2-SCHIP1
Organism: Homo sapiens
Complex Portal accession: CPX-19176

Components:
- SCHIP1 (Schwannomin-interacting protein 1, UniProt P0DPB3)
- MTMR2 (Phosphatidylinositol-3,5-bisphosphate 3-phosphatase MTMR2, UniProt Q13614)

hu.MAP: huMAP3_03240.1
Evidence: machine learning method evidence used in automatic assertion (ECO:0008004)